L-arginine degradation via ADI pathway in Eggerthella guodeyinii

Class: Amino-acid degradation. Proteins placed by automatic annotation (unreviewed entries).

Sub-pathway: carbamoyl phosphate from L-arginine
Step 1 of 2: arginine deiminase (EC 3.5.3.6). Genes: arcA (GJG86_07760, A0A6N7RNV0), arcA (GJG86_13830, A0A6N7RRC3)
  L-arginine + H2O = L-citrulline + NH4(+) [RHEA:19597]
